Terpenoid backbone biosynthesis - Sinirhodobacter sp. HNIBRBA609
KEGG pathway sinr00900
Organism: Sinirhodobacter sp. HNIBRBA609 (Prokaryotes > Bacteria > Alphaproteobacteria > Paenirhodobacter)
The steps and any description are KEGG's general ones. This genome's genes are matched to them by orthology.
Class: Metabolism > Metabolism of terpenoids and polyketides

Terpenoids, also known as isoprenoids, are a large class of natural products consisting of isoprene (C5) units. There are two biosynthetic pathways, the mevalonate pathway and the non-mevalonate pathway or the MEP/DOXP pathway, for the terpenoid building blocks: isopentenyl diphosphate (IPP) and dimethylallyl diphosphate (DMAPP). The action of prenyltransferases then generates higher-order building blocks: geranyl diphosphate (GPP), farsenyl diphosphate (FPP), and geranylgeranyl diphosphate (GGPP), which are the precursors of monoterpenoids (C10), sesquiterpenoids (C15), and diterpenoids (C20), respectively. Condensation of these building blocks gives rise to the precursors of sterols (C30) and carotenoids (C40). The MEP/DOXP pathway is absent in higher animals and fungi, but in green plants the MEP/DOXP and mevalonate pathways co-exist in separate cellular compartments. The MEP/DOXP pathway, operating in the plastids, is responsible for the formation of essential oil monoterpenes and linalyl acetate, some sesquiterpenes, diterpenes, and carotenoids and phytol. The mevalonate pathway, operating in the cytosol, gives rise to triterpenes, sterols, and most sesquiterpenes.

## C5 isoprenoid biosynthesis, non-mevalonate pathway (module M00096, complete in this genome)
Step 1: D-Glyceraldehyde 3-phosphate + Pyruvate <=> 1-Deoxy-D-xylulose 5-phosphate. Pyruvate + D-Glyceraldehyde 3-phosphate <=> 1-Deoxy-D-xylulose 5-phosphate + CO2 (R05636, EC 2.2.1.7). Catalysed by 1-deoxy-D-xylulose-5-phosphate synthase: dxs (O5O51_13550).
Step 2: 1-Deoxy-D-xylulose 5-phosphate => 2-C-Methyl-D-erythritol 4-phosphate. 2-C-Methyl-D-erythritol 4-phosphate + NADP+ <=> 1-Deoxy-D-xylulose 5-phosphate + NADPH + H+ (R05688, EC 1.1.1.267). Catalysed by 1-deoxy-D-xylulose-5-phosphate reductoisomerase: dxr (O5O51_08430).
Step 3: 2-C-Methyl-D-erythritol 4-phosphate => 4-(Cytidine 5'-diphospho)-2-C-methyl-D-erythritol. 2-C-Methyl-D-erythritol 4-phosphate + CTP <=> 4-(Cytidine 5'-diphospho)-2-C-methyl-D-erythritol + Diphosphate (R05633, EC 2.7.7.60). Catalysed by 2-C-methyl-D-erythritol 4-phosphate cytidylyltransferase / 2-C-methyl-D-erythritol 2,4-cyclodiphosphate synthase: O5O51_07430.
Step 4: 4-(Cytidine 5'-diphospho)-2-C-methyl-D-erythritol => 2-Phospho-4-(cytidine 5'-diphospho)-2-C-methyl-D-erythritol. 4-(Cytidine 5'-diphospho)-2-C-methyl-D-erythritol + ATP <=> 2-Phospho-4-(cytidine 5'-diphospho)-2-C-methyl-D-erythritol + ADP (R05634, EC 2.7.1.148). Catalysed by 4-diphosphocytidyl-2-C-methyl-D-erythritol kinase: O5O51_01620.
Step 5: 2-Phospho-4-(cytidine 5'-diphospho)-2-C-methyl-D-erythritol => 2-C-Methyl-D-erythritol 2,4-cyclodiphosphate. 2-Phospho-4-(cytidine 5'-diphospho)-2-C-methyl-D-erythritol <=> 2-C-Methyl-D-erythritol 2,4-cyclodiphosphate + CMP (R05637, EC 4.6.1.12). Catalysed by 2-C-methyl-D-erythritol 4-phosphate cytidylyltransferase / 2-C-methyl-D-erythritol 2,4-cyclodiphosphate synthase: O5O51_07430.
Step 6: 2-C-Methyl-D-erythritol 2,4-cyclodiphosphate => 1-Hydroxy-2-methyl-2-butenyl 4-diphosphate. 2-C-Methyl-D-erythritol 2,4-cyclodiphosphate + 2 Reduced ferredoxin <=> 1-Hydroxy-2-methyl-2-butenyl 4-diphosphate + H2O + 2 Oxidized ferredoxin (R08689, EC 1.17.7.1). Catalysed by (E)-4-hydroxy-3-methylbut-2-enyl-diphosphate synthase: ispG (O5O51_09040). Alternatively: 1-Hydroxy-2-methyl-2-butenyl 4-diphosphate + H2O + Oxidized flavodoxin <=> 2-C-Methyl-D-erythritol 2,4-cyclodiphosphate + Reduced flavodoxin (R10859, EC 1.17.7.3). Catalysed by (E)-4-hydroxy-3-methylbut-2-enyl-diphosphate synthase: ispG.
Step 7: 1-Hydroxy-2-methyl-2-butenyl 4-diphosphate => Isopentenyl diphosphate. 1-Hydroxy-2-methyl-2-butenyl 4-diphosphate + 2 Reduced ferredoxin + 2 H+ <=> Isopentenyl diphosphate + 2 Oxidized ferredoxin + H2O (R05884, EC 1.17.7.4). Catalysed by 4-hydroxy-3-methylbut-2-en-1-yl diphosphate reductase: ispH (O5O51_02475).
Step 8: Isopentenyl diphosphate <=> Dimethylallyl diphosphate (R01123, EC 5.3.3.2). Catalysed by isopentenyl-diphosphate Delta-isomerase: idi (O5O51_00570).

## C10-C20 isoprenoid biosynthesis, bacteria (module M00364, complete in this genome)
Step 1: Dimethylallyl diphosphate + Isopentenyl diphosphate => Geranyl diphosphate. Dimethylallyl diphosphate + Isopentenyl diphosphate <=> Diphosphate + Geranyl diphosphate (R01658, EC 2.5.1.1). Catalysed by farnesyl diphosphate synthase: O5O51_13545.
Step 2: Geranyl diphosphate + Isopentenyl diphosphate => trans,trans-Farnesyl diphosphate. Geranyl diphosphate + Isopentenyl diphosphate <=> Diphosphate + trans,trans-Farnesyl diphosphate (R02003, EC 2.5.1.10). Catalysed by farnesyl diphosphate synthase: O5O51_13545.
Step 3: trans,trans-Farnesyl diphosphate + Isopentenyl diphosphate => Geranylgeranyl diphosphate. Reaction R02061. No gene is listed for this step.

## Further reactions
Acetyl-CoA <=> Acetoacetyl-CoA. 2 Acetyl-CoA <=> CoA + Acetoacetyl-CoA (R00238, EC 2.3.1.9). Catalysed by acetyl-CoA C-acetyltransferase: O5O51_01660, O5O51_12295, O5O51_13495, O5O51_14600.
trans-Anhydromevalonate 5-phosphate => Isopentenyl phosphate. trans-Anhydromevalonate 5-phosphate <=> Isopentenyl phosphate + CO2 (R12895, EC 4.1.1.126). Catalysed by flavin prenyltransferase: O5O51_05680.
1-Hydroxy-2-methyl-2-butenyl 4-diphosphate => Dimethylallyl diphosphate. Dimethylallyl diphosphate + 2 Oxidized ferredoxin + H2O <=> 1-Hydroxy-2-methyl-2-butenyl 4-diphosphate + 2 Reduced ferredoxin + 2 H+ (R08210, EC 1.17.7.4). Catalysed by 4-hydroxy-3-methylbut-2-en-1-yl diphosphate reductase: ispH.
trans,trans-Farnesyl diphosphate => di-trans,poly-cis-Undecaprenyl diphosphate. trans,trans-Farnesyl diphosphate + 8 Isopentenyl diphosphate <=> di-trans,poly-cis-Undecaprenyl diphosphate + 8 Diphosphate (R06447, EC 2.5.1.31). Catalysed by undecaprenyl diphosphate synthase: uppS (O5O51_08440).
trans,trans-Farnesyl diphosphate => all-trans-Octaprenyl diphosphate. trans,trans-Farnesyl diphosphate + 5 Isopentenyl diphosphate <=> all-trans-Octaprenyl diphosphate + 5 Diphosphate (R09248, EC 2.5.1.90). Catalysed by octaprenyl-diphosphate synthase: O5O51_01625.

## Compounds on the reference map, across all species
Pyruvate; Acetyl-CoA; D-Glyceraldehyde 3-phosphate; Isopentenyl diphosphate; Dimethylallyl diphosphate; Acetoacetyl-CoA; Geranyl diphosphate; Geranylgeranyl diphosphate; (S)-3-Hydroxy-3-methylglutaryl-CoA; (R)-Mevalonate; trans,trans-Farnesyl diphosphate; (R)-5-Phosphomevalonate; (2E,6E)-Farnesol; (R)-5-Diphosphomevalonate; all-trans-Hexaprenyl diphosphate; cis-1,4-Polyisoprene; 2-trans,6-trans-Farnesal; all-trans-Nonaprenyl diphosphate; all-trans-Octaprenyl diphosphate; all-trans-Heptaprenyl diphosphate; Protein C-terminal S-farnesyl-L-cysteine; di-trans,poly-cis-Undecaprenyl diphosphate; Protein C-terminal S-farnesyl-L-cysteine methyl ester; Phytyl diphosphate; ditrans,polycis-Polyprenyl diphosphate; Polyprenol; 2-C-Methyl-D-erythritol 4-phosphate; 4-(Cytidine 5'-diphospho)-2-C-methyl-D-erythritol; 2-Phospho-4-(cytidine 5'-diphospho)-2-C-methyl-D-erythritol; 1-Deoxy-D-xylulose 5-phosphate; 2-C-Methyl-D-erythritol 2,4-cyclodiphosphate; 1-Hydroxy-2-methyl-2-butenyl 4-diphosphate; Isoprene; 2-cis,6-trans-Farnesyl diphosphate; all-trans-Decaprenyl diphosphate; trans,octacis-Decaprenyl diphosphate; Farnesylcysteine; 2-cis,6-cis-Farnesyl diphosphate; tritrans,heptacis-Undecaprenyl diphosphate; trans,polycis-Polyprenyl diphosphate; S-Farnesyl protein; trans,trans-Farnesyl phosphate; Isopentenyl phosphate; (R)-Mevalonate 3-phosphate; (R)-Mevalonate 3,5-bisphosphate; trans-Anhydromevalonate 5-phosphate

## Modules complete in this genome
C10-C20 isoprenoid biosynthesis, bacteria (M00364)
C5 isoprenoid biosynthesis, non-mevalonate pathway (M00096)

## Related pathways
Glycolysis / Gluconeogenesis; Ubiquinone and other terpenoid-quinone biosynthesis; Cysteine and methionine metabolism
